L-homocysteine biosynthesis in Vicugna pacos

Class: Amino-acid biosynthesis. Proteins placed by automatic annotation (unreviewed entries).

Sub-pathway: L-homocysteine from S-adenosyl-L-homocysteine
Step 1 of 1: adenosylhomocysteinase (EC 3.13.2.1). Genes: AHCYL1 (A0A6I9HVV1), AHCY (A0A6I9I693), AHCYL2 (A0A6J3A717)
  S-adenosyl-L-homocysteine + H2O = L-homocysteine + adenosine [RHEA:21708]
